D-ribose degradation in Aeromonas salmonicida subsp. pectinolytica 34mel

Class: Carbohydrate metabolism. Proteins placed by automatic annotation (unreviewed entries).

Sub-pathway: D-ribose 5-phosphate from beta-D-ribopyranose
Step 1 of 2: D-ribose pyranase (EC 5.4.99.62). Genes: rbsD (Asalp_25840, T0R1U6)
  beta-D-ribopyranose = beta-D-ribofuranose [RHEA:25432]
Step 2 of 2: ribokinase (EC 2.7.1.15). Genes: rbsK (Asalp_25880, T0QUT9)
  D-ribose + ATP = D-ribose 5-phosphate + ADP + H(+) [RHEA:13697]
